Fatty acid degradation - Neisseria elongata
KEGG pathway nel00071
Organism: Neisseria elongata (Prokaryotes > Bacteria > Betaproteobacteria > Neisseria)
Genes are placed on KEGG's reference pathway by orthology. The organism may not use every step.
Class: Metabolism > Lipid metabolism

## Reactions
* Hexadecanoic acid <=> Palmitoyl-CoA. ATP + Hexadecanoic acid + CoA <=> AMP + Palmitoyl-CoA + Diphosphate (R01280, EC 6.2.1.3). Catalysed by long-chain-fatty-acid---CoA ligase: NELON_06050.
* Primary alcohol <=> Aldehyde. Primary alcohol + NAD+ <=> Aldehyde + NADH + H+ (R00623, EC 1.1.1.1). Catalysed by S-(hydroxymethyl)glutathione dehydrogenase / alcohol dehydrogenase: NELON_08170; alcohol dehydrogenase, propanol-preferring: adhP (NELON_09690).
* Aldehyde <=> Fatty acid. Aldehyde + NAD+ + H2O <=> Fatty acid + NADH + H+ (R00631, EC 1.2.1.3). Catalysed by aldehyde dehydrogenase (NAD+): NELON_09695.

## Modules complete in this genome
* beta-Oxidation, acyl-CoA synthesis (M00086)
